# Histidine metabolism - Collinsella aerofaciens
KEGG pathway caer00340
Organism: Collinsella aerofaciens (Prokaryotes > Bacteria > Actinomycetota > Collinsella)
The steps and any description are KEGG's general ones. This genome's genes are matched to them by orthology.
Class: Metabolism > Amino acid metabolism

[Histidine biosynthesis, PRPP => histidine (module M00026, complete in this genome)]
Step 1: 5-Phospho-alpha-D-ribose 1-diphosphate <=> 1-(5-Phospho-D-ribosyl)-ATP. 1-(5-Phospho-D-ribosyl)-ATP + Diphosphate <=> ATP + 5-Phospho-alpha-D-ribose 1-diphosphate (R01071, EC 2.4.2.17). Catalysed by ATP phosphoribosyltransferase: CSV91_06660.
Step 2: 1-(5-Phospho-D-ribosyl)-ATP => Phosphoribosyl-AMP. 1-(5-Phospho-D-ribosyl)-ATP + H2O <=> Phosphoribosyl-AMP + Diphosphate (R04035, EC 3.6.1.31). Catalysed by phosphoribosyl-ATP pyrophosphohydrolase: hisE (CSV91_06615).
Step 3: Phosphoribosyl-AMP => 5-(5-Phospho-D-ribosylaminoformimino)-1-(5-phosphoribosyl)-imidazole-4-carboxamide. Phosphoribosyl-AMP + H2O <=> 5-(5-Phospho-D-ribosylaminoformimino)-1-(5-phosphoribosyl)-imidazole-4-carboxamide (R04037, EC 3.5.4.19). Catalysed by phosphoribosyl-AMP cyclohydrolase: CSV91_06625.
Step 4: 5-(5-Phospho-D-ribosylaminoformimino)-1-(5-phosphoribosyl)-imidazole-4-carboxamide <=> N-(5'-Phospho-D-1'-ribulosylformimino)-5-amino-1-(5''-phospho-D-ribosyl)-4-imidazolecarboxamide (R04640, EC 5.3.1.16). Catalysed by phosphoribosylformimino-5-aminoimidazole carboxamide ribotide isomerase: CSV91_06635.
Step 5: N-(5'-Phospho-D-1'-ribulosylformimino)-5-amino-1-(5''-phospho-D-ribosyl)-4-imidazolecarboxamide => D-erythro-1-(Imidazol-4-yl)glycerol 3-phosphate. N-(5'-Phospho-D-1'-ribulosylformimino)-5-amino-1-(5''-phospho-D-ribosyl)-4-imidazolecarboxamide + L-Glutamine <=> D-erythro-1-(Imidazol-4-yl)glycerol 3-phosphate + 1-(5'-Phosphoribosyl)-5-amino-4-imidazolecarboxamide + L-Glutamate (R04558, EC 4.3.2.10). Catalysed by imidazole glycerol-phosphate synthase subunit HisF: CSV91_06630; imidazole glycerol-phosphate synthase subunit HisH: CSV91_06640.
Step 6: D-erythro-1-(Imidazol-4-yl)glycerol 3-phosphate => 3-(Imidazol-4-yl)-2-oxopropyl phosphate. D-erythro-1-(Imidazol-4-yl)glycerol 3-phosphate <=> 3-(Imidazol-4-yl)-2-oxopropyl phosphate + H2O (R03457, EC 4.2.1.19). Catalysed by imidazoleglycerol-phosphate dehydratase: CSV91_06645.
Step 7: 3-(Imidazol-4-yl)-2-oxopropyl phosphate <=> L-Histidinol phosphate. L-Histidinol phosphate + 2-Oxoglutarate <=> 3-(Imidazol-4-yl)-2-oxopropyl phosphate + L-Glutamate (R03243, EC 2.6.1.9). Catalysed by histidinol-phosphate aminotransferase: hisC (CSV91_06650).
Step 8: L-Histidinol phosphate => L-Histidinol. L-Histidinol phosphate + H2O <=> L-Histidinol + Orthophosphate (R03013, EC 3.1.3.15). Catalysed by histidinol-phosphatase (PHP family): CSV91_06610.
Step 9: L-Histidinol => L-Histidinal. L-Histidinol + NAD+ <=> L-Histidinal + NADH + H+ (R03012, EC 1.1.1.23). Catalysed by histidinol dehydrogenase: hisD (CSV91_06655).
Step 10: L-Histidinal => L-Histidine. L-Histidinal + H2O + NAD+ <=> L-Histidine + NADH + H+ (R01163, EC 1.1.1.23). Catalysed by histidinol dehydrogenase: hisD.

[Further reactions]
- Imidazole-4-acetaldehyde => Imidazole-4-acetate. Imidazole-4-acetaldehyde + NAD+ + H2O <=> Imidazole-4-acetate + NADH + H+ (R04065, EC 1.2.1.3). Catalysed by aldehyde dehydrogenase (NAD+): CSV91_00490.

[Modules complete in this genome]
- Histidine biosynthesis, PRPP => histidine (M00026)
